One subsystem of EMBL GEMs Kribbia dieselivorans NBRC 106261, a genome-scale metabolic model of Kribbia dieselivorans NBRC 106261: 4 reactions and 2 genes.
The model file names no subsystems; reactions are grouped by the subsystem or pathway that their identifiers have in BiGG, VMH, KEGG or MetaCyc, so a group may be only a fragment of its pathway.

- H2O + NAD+ + Propanal => 2 H+ + NADH + Propionate (n-C3:0) in the cytosol. Aldehyde dehydrogenase  propanal  NAD, encoded by WP_068396696.1 or WP_068401387.1.
- H2O + NAD+ + Aminoacetaldehyde => Glycine + H+ + NADH in the cytosol. Aldehyde dehydrogenase  aminoacetaldehyde  NAD, encoded by WP_068396696.1 or WP_068401387.1.
- H2O + NAD+ + Hexanal => 2 H+ + Hexanoate (n-C6:0) + NADH in the cytosol. Aldehyde dehydrogenase  hexanal  NAD (EC 1.2.1.3, 1.2.1.36, 1.2.1.48), encoded by WP_068396696.1 or WP_068401387.1.
- H2O + Formamide => Formate + Ammonium in the cytosol. FORAMD (EC 3.5.1.49), no gene assigned.

Genes: WP_068396696.1, WP_068401387.1

Subsystem: Carbohydrates and related molecules